# RTRAF
Organism: Mus musculus (translated from human by orthology)
Identifier: Q9CQE8
Protein name: tRNA-splicing ligase complex subunit RTRAF

Regulation collected from pathway and interaction resources:
Ar (Androgen receptor) regulates transcription of RTRAF [HTRIdb; PMID 20610535]
Foxp3 (Forkhead box protein P3) regulates transcription of RTRAF [HTRIdb; PMID 20554955]
Binding partners, no direction known: Ddx1 [HINT, IntAct; PMID 24608264, 33961781, 30021884]; Fam98a [HINT, IntAct; PMID 28040436, 25416956, 31515488]; Nin [HPRD, Lit-BM-17, SPIKE; PMID 15147888, 17145710]; RTRAF [HINT, HPRD, IntAct, Lit-BM-17; PMID 15147888, 24608264, 34854379]; Rtcb [HINT, IntAct; PMID 30833792, 35271311, 24608264]